Organism: Setaria viridis
Source: MapMan bin assignment (PLAZA 5.0)

Genes assigned to this bin (1):
- LOC117866867 (negative regulator of systemic acquired resistance SNI1)

MapMan bin: External stimuli response > pathogen > defense mechanisms > systemic acquired resistance (SAR) > regulatory protein (SNI1)
Identifier: 26.9.3.1.3
Parent bin: External stimuli response > pathogen > defense mechanisms > systemic acquired resistance (SAR)
